A KEGG organism pathway
Organism: Glutamicibacter halophytocola (Prokaryotes > Bacteria > Actinomycetota > Glutamicibacter)
Genes are placed on KEGG's reference pathway by orthology. The organism may not use every step.

Reactions
* Succinate + Quinone => Fumarate + Hydroquinone. Quinone + Succinate <=> Hydroquinone + Fumarate (R02164, EC 1.3.5.1). Catalysed by succinate dehydrogenase flavoprotein subunit: AOZ07_04030, AOZ07_09335; succinate dehydrogenase iron-sulfur subunit: AOZ07_04025; succinate dehydrogenase cytochrome b subunit: AOZ07_04040; succinate dehydrogenase membrane anchor subunit: AOZ07_04035.

Other genes on the map
* AOZ07_04140: NADH dehydrogenase [K03885; EC 1.6.5.9]
* AOZ07_08560: ubiquinol-cytochrome C reductase [K03890; EC 7.1.1.8]
* AOZ07_08565: ubiquinol-cytochrome c reductase cytochrome b subunit [K03891; EC 7.1.1.8]
* AOZ07_08555: cystathionine beta-lyase [K03889; EC 7.1.1.8]
* AOZ07_09785: protoheme IX farnesyltransferase [K02257; EC 2.5.1.141]
* AOZ07_08575: cytochrome C oxidase subunit IV [K27109; EC 7.1.1.9]
* AOZ07_08550: cytochrome B [K02276; EC 7.1.1.9]
* AOZ07_08580: cytochrome C oxidase subunit I [K02274; EC 7.1.1.9]
* AOZ07_08585: cytochrome C oxidase subunit II [K02275; EC 7.1.1.9]
* AOZ07_04300: cytochrome oxidase assembly protein [K02259; EC 1.17.99.9]
* AOZ07_09780: cytochrome oxidase assembly protein [K02259; EC 1.17.99.9]
* AOZ07_16680: cytochrome oxidase assembly protein [K02259; EC 1.17.99.9]
* AOZ07_10465: cytochrome BD ubiquinol oxidase subunit I [K00425; EC 7.1.1.7]
* AOZ07_10460: cytochrome C oxidase assembly protein [K00426; EC 7.1.1.7]
* AOZ07_05680: glycosyl hydrolase [K08738]
* AOZ07_06625: ATP synthase F0F1 subunit alpha [K02111; EC 7.1.2.2, 7.2.2.1]
* AOZ07_06635: ATP F0F1 synthase subunit beta [K02112; EC 7.1.2.2, 7.2.2.1]
* AOZ07_06630: ATP synthase F0F1 subunit gamma [K02115]
* AOZ07_06620: ATP synthase subunit delta [K02113]
* AOZ07_06640: ATP synthase F0F1 subunit epsilon [K02114]
* AOZ07_06605: ATP synthase subunit A [K02108]
* AOZ07_06615: ATP synthase F0F1 subunit B [K02109]
* AOZ07_06610: ATP synthase subunit C [K02110]
* AOZ07_00410: inorganic pyrophosphatase [K01507; EC 3.6.1.1]
* AOZ07_12260: polyphosphate kinase [K00937; EC 2.7.4.1]
* AOZ07_05995: polyphosphate kinase [K22468; EC 2.7.4.34]

The pathway described above: Oxidative phosphorylation - Glutamicibacter halophytocola
KEGG pathway gar00190
Class: Metabolism > Energy metabolism

Modules complete in this genome
* Succinate dehydrogenase, prokaryotes (M00149)
* Cytochrome bc1 complex respiratory unit (M00151)
* Cytochrome c oxidase, prokaryotes (M00155)
* F-type ATPase, prokaryotes and chloroplasts (M00157)
